Organism: Marinobacter daqiaonensis. Proteins placed by automatic annotation (unreviewed entries).

Sub-pathway: L-tryptophan from chorismate
Step 1 of 5: anthranilate synthase (EC 4.1.3.27). Genes: trpE (SAMN05216203_3244, A0A1I6JSP5)
  chorismate + L-glutamine = anthranilate + pyruvate + L-glutamate + H(+) [RHEA:21732]
Step 2 of 5: anthranilate phosphoribosyltransferase (EC 2.4.2.18). Genes: trpD (SAMN05216203_3242, A0A1I6JSN5)
  N-(5-phospho-beta-D-ribosyl)anthranilate + diphosphate = 5-phospho-alpha-D-ribose 1-diphosphate + anthranilate [RHEA:11768]
Step 3 of 5: phosphoribosylanthranilate isomerase (EC 5.3.1.24). Genes: trpF (SAMN05216203_0532, A0A1I6GW07)
  N-(5-phospho-beta-D-ribosyl)anthranilate = 1-(2-carboxyphenylamino)-1-deoxy-D-ribulose 5-phosphate [RHEA:21540]
Step 4 of 5: indole-3-glycerol-phosphate synthase (EC 4.1.1.48). Genes: trpC (SAMN05216203_3241, A0A1I6JSM9)
  1-(2-carboxyphenylamino)-1-deoxy-D-ribulose 5-phosphate + H(+) = (1S,2R)-1-C-(indol-3-yl)glycerol 3-phosphate + CO2 + H2O [RHEA:23476]
Step 5 of 5: tryptophan synthase (EC 4.2.1.20). Genes: trpA (SAMN05216203_0530, A0A1I6GWD0), trpB (SAMN05216203_0531, A0A1I6GWE4), trpB (SAMN05216203_1379, A0A1I6HNI5)
  (1S,2R)-1-C-(indol-3-yl)glycerol 3-phosphate + L-serine = D-glyceraldehyde 3-phosphate + L-tryptophan + H2O [RHEA:10532]

Pathway: L-tryptophan biosynthesis (amino-acid biosynthesis) in Marinobacter daqiaonensis.
